UDP-alpha-D-xylose biosynthesis in Notiomystis cincta

Class: Nucleotide-sugar biosynthesis. Proteins placed by automatic annotation (unreviewed entries).

Sub-pathway: UDP-alpha-D-xylose from UDP-alpha-D-glucuronate
Step 1 of 1: UDP-glucuronate decarboxylase (EC 4.1.1.35). Genes: Uxs1 (NOTCIN_R10889, A0A7K6VB03)
  UDP-alpha-D-glucuronate + H(+) = UDP-alpha-D-xylose + CO2 [RHEA:23916]
